A KEGG organism pathway
Organism: Sporosarcina ureae (Prokaryotes > Bacteria > Bacilli > Sporosarcina)
Projected from a reference pathway through KEGG orthologs, so not all of it need apply to this organism.

[Reaction sequence 1]
1. Oxaloacetate => Phosphoenolpyruvate. ATP + Oxaloacetate <=> ADP + Phosphoenolpyruvate + CO2 (R00341, EC 4.1.1.49). Catalysed by phosphoenolpyruvate carboxykinase (ATP): SporoP32a_03995.
2. Phosphoenolpyruvate <=> 2-Phospho-D-glycerate. 2-Phospho-D-glycerate <=> Phosphoenolpyruvate + H2O (R00658, EC 4.2.1.11). Catalysed by enolase 1/2/3: eno (SporoP32a_05180).
3. 2-Phospho-D-glycerate <=> 3-Phospho-D-glycerate (R01518, EC 5.4.2.11, 5.4.2.12). Catalysed by 2,3-bisphosphoglycerate-independent phosphoglycerate mutase: SporoP32a_05185; 2,3-bisphosphoglycerate-dependent phosphoglycerate mutase: SporoP32a_06665.
4. 3-Phospho-D-glycerate <=> 3-Phospho-D-glyceroyl phosphate. ATP + 3-Phospho-D-glycerate <=> ADP + 3-Phospho-D-glyceroyl phosphate (R01512, EC 2.7.2.3). Catalysed by phosphoglycerate kinase: pgk (SporoP32a_05195).
5. 3-Phospho-D-glyceroyl phosphate <=> D-Glyceraldehyde 3-phosphate. D-Glyceraldehyde 3-phosphate + Orthophosphate + NAD+ <=> 3-Phospho-D-glyceroyl phosphate + NADH + H+ (R01061, EC 1.2.1.12, 1.2.1.59). Catalysed by glyceraldehyde 3-phosphate dehydrogenase (phosphorylating): SporoP32a_05200; glyceraldehyde-3-phosphate dehydrogenase (NAD(P)+) (phosphorylating): SporoP32a_02820. Alternatively: D-Glyceraldehyde 3-phosphate + Orthophosphate + NADP+ <=> 3-Phospho-D-glyceroyl phosphate + NADPH + H+ (R01063, EC 1.2.1.59). Catalysed by glyceraldehyde-3-phosphate dehydrogenase (NAD(P)+) (phosphorylating): SporoP32a_02820.
6. D-Glyceraldehyde 3-phosphate <=> Glycerone phosphate (R01015, EC 5.3.1.1). Catalysed by triosephosphate isomerase (TIM): tpiA (SporoP32a_05190).
7. Glycerone phosphate + D-Glyceraldehyde 3-phosphate <=> D-Fructose 1,6-bisphosphate. D-Fructose 1,6-bisphosphate <=> Glycerone phosphate + D-Glyceraldehyde 3-phosphate (R01068, EC 4.1.2.13). Catalysed by fructose-bisphosphate aldolase, class II: SporoP32a_12070.
8. D-Fructose 1,6-bisphosphate => D-Fructose 6-phosphate. D-Fructose 1,6-bisphosphate + H2O <=> D-Fructose 6-phosphate + Orthophosphate (R00762, EC 3.1.3.11). Catalysed by fructose-1,6-bisphosphatase II: glpX (SporoP32a_12085).

[Reaction sequence 2]
1. Pyruvate + Thiamin diphosphate => 2-(alpha-Hydroxyethyl)thiamine diphosphate. Pyruvate + Thiamin diphosphate <=> 2-(alpha-Hydroxyethyl)thiamine diphosphate + CO2 (R00014, EC 1.2.4.1). Catalysed by pyruvate dehydrogenase E1 component subunit alpha: SporoP32a_14195; pyruvate dehydrogenase E1 component subunit beta: SporoP32a_14200.
2. 2-(alpha-Hydroxyethyl)thiamine diphosphate + Enzyme N6-(lipoyl)lysine <=> [Dihydrolipoyllysine-residue acetyltransferase] S-acetyldihydrolipoyllysine + Thiamin diphosphate (R03270, EC 1.2.4.1). Catalysed by pyruvate dehydrogenase E1 component subunit alpha: SporoP32a_14195; pyruvate dehydrogenase E1 component subunit beta: SporoP32a_14200.
3. [Dihydrolipoyllysine-residue acetyltransferase] S-acetyldihydrolipoyllysine <=> Acetyl-CoA + Enzyme N6-(dihydrolipoyl)lysine. Acetyl-CoA + Enzyme N6-(dihydrolipoyl)lysine <=> CoA + [Dihydrolipoyllysine-residue acetyltransferase] S-acetyldihydrolipoyllysine (R02569, EC 2.3.1.12). Catalysed by pyruvate dehydrogenase E2 component (dihydrolipoyllysine-residue acetyltransferase): SporoP32a_04900, SporoP32a_14205.
- Alternative to steps 1-3: Pyruvate => Acetyl-CoA. Pyruvate + CoA + NAD+ <=> Acetyl-CoA + CO2 + NADH + H+ (R00209, EC 1.2.1.104). Catalysed by pyruvate dehydrogenase E1 component subunit alpha: SporoP32a_14195; pyruvate dehydrogenase E1 component subunit beta: SporoP32a_14200; dihydrolipoyl dehydrogenase: SporoP32a_00500, SporoP32a_14210; pyruvate dehydrogenase E2 component (dihydrolipoyllysine-residue acetyltransferase): SporoP32a_04900, SporoP32a_14205.
4. Enzyme N6-(dihydrolipoyl)lysine <=> Enzyme N6-(lipoyl)lysine. Enzyme N6-(dihydrolipoyl)lysine + NAD+ <=> Enzyme N6-(lipoyl)lysine + NADH + H+ (R07618, EC 1.8.1.4). Catalysed by dihydrolipoyl dehydrogenase: SporoP32a_00500, SporoP32a_14210.

[Reaction sequence 3 (genes listed for only part of it)]
1. alpha-D-Glucose => alpha-D-Glucose 6-phosphate. Reaction R01786 or R02189 or R09085. No gene is listed for this step.
2. alpha-D-Glucose 6-phosphate <=> D-Fructose 6-phosphate. Reaction R13199. No gene is listed for this step.
3. D-Fructose 6-phosphate => D-Fructose 1,6-bisphosphate. ATP + D-Fructose 6-phosphate <=> ADP + D-Fructose 1,6-bisphosphate (R00756, EC 2.7.1.11). Catalysed by 6-phosphofructokinase 1: SporoP32a_02895.
4. D-Fructose 1,6-bisphosphate <=> Glycerone phosphate + D-Glyceraldehyde 3-phosphate. Reaction R01068 (SporoP32a_12070), as in step 7 of reaction sequence 1.
5. Glycerone phosphate <=> D-Glyceraldehyde 3-phosphate. Reaction R01015 (tpiA), as in step 6 of reaction sequence 1.
6. D-Glyceraldehyde 3-phosphate <=> 3-Phospho-D-glyceroyl phosphate. Reaction R01061 (SporoP32a_05200, SporoP32a_02820), as in step 5 of reaction sequence 1. Alternatively: Reaction R01063 (SporoP32a_02820), as in step 5 of reaction sequence 1.
7. 3-Phospho-D-glyceroyl phosphate <=> 3-Phospho-D-glycerate. Reaction R01512 (pgk), as in step 4 of reaction sequence 1.
8. 3-Phospho-D-glycerate <=> 2-Phospho-D-glycerate. Reaction R01518 (SporoP32a_05185, SporoP32a_06665), as in step 3 of reaction sequence 1.
9. 2-Phospho-D-glycerate <=> Phosphoenolpyruvate. Reaction R00658 (eno), as in step 2 of reaction sequence 1.
10. Phosphoenolpyruvate => Pyruvate. ATP + Pyruvate <=> ADP + Phosphoenolpyruvate (R00200, EC 2.7.1.40). Catalysed by pyruvate kinase: SporoP32a_02890.

[Further reactions]
- Acetyl-CoA => Acetate. ATP + Acetate + CoA <=> ADP + Acetyl-CoA + Orthophosphate (R00229, EC 6.2.1.13). Catalysed by acetate---CoA ligase (ADP-forming): SporoP32a_00930.
- Acetate => Acetyl-CoA. ATP + Acetate + CoA <=> AMP + Diphosphate + Acetyl-CoA (R00235, EC 6.2.1.1). Catalysed by acetyl-CoA synthetase: SporoP32a_02440, SporoP32a_02985.
- Acetaldehyde <=> Acetate. Acetaldehyde + NAD+ + H2O <=> Acetate + NADH + H+ (R00710, EC 1.2.1.3). Catalysed by aldehyde dehydrogenase (NAD+): SporoP32a_00965, SporoP32a_14050.
- Acetaldehyde <=> Acetate. Acetaldehyde + NADP+ + H2O <=> Acetate + NADPH + H+ (R00711, EC 1.2.1.-). Catalysed by aldehyde dehydrogenase: SporoP32a_08430.
- Ethanol <=> Acetaldehyde. Ethanol + NAD+ <=> Acetaldehyde + NADH + H+ (R00754, EC 1.1.1.1). Catalysed by S-(hydroxymethyl)glutathione dehydrogenase / alcohol dehydrogenase: SporoP32a_09365, SporoP32a_04725; alcohol dehydrogenase, propanol-preferring: SporoP32a_00725, SporoP32a_01370.

[Compounds on the reference map, across all species]
Pyruvate; Acetyl-CoA; D-Glucose; Acetate; Oxaloacetate; Thiamin diphosphate; Phosphoenolpyruvate; Acetaldehyde; D-Fructose 6-phosphate; D-Glucose 1-phosphate; Glycerone phosphate; D-Glyceraldehyde 3-phosphate; (S)-Lactate; 3-Phospho-D-glycerate; beta-D-Glucose; 3-Phospho-D-glyceroyl phosphate; alpha-D-Glucose; D-Fructose 1,6-bisphosphate; Ethanol; 2-Phospho-D-glycerate; alpha-D-Glucose 6-phosphate; 2,3-Bisphospho-D-glycerate; beta-D-Glucose 6-phosphate; Salicin; 2-(alpha-Hydroxyethyl)thiamine diphosphate; Arbutin; Arbutin 6-phosphate; Salicin 6-phosphate; Enzyme N6-(lipoyl)lysine; Enzyme N6-(dihydrolipoyl)lysine; [Dihydrolipoyllysine-residue acetyltransferase] S-acetyldihydrolipoyllysine

This pathway is Glycolysis / Gluconeogenesis - Sporosarcina ureae.
KEGG pathway sure00010
Class: Metabolism > Carbohydrate metabolism

Glycolysis is the process of converting glucose into pyruvate and generating small amounts of ATP (energy) and NADH (reducing power). It is a central pathway that produces important precursor metabolites: six-carbon compounds of glucose-6P and fructose-6P and three-carbon compounds of glycerone-P, glyceraldehyde-3P, glycerate-3P, phosphoenolpyruvate, and pyruvate. Acetyl-CoA, another important precursor metabolite, is produced by oxidative decarboxylation of pyruvate. When the enzyme genes of this pathway are examined in completely sequenced genomes, the reaction steps of three-carbon compounds from glycerone-P to pyruvate form a conserved core module, which is found in almost all organisms and which sometimes contains operon structures in bacterial genomes. Gluconeogenesis is a synthesis pathway of glucose from noncarbohydrate precursors. It is essentially a reversal of glycolysis with minor variations of alternative paths.

[Modules complete in this genome]
- Glycolysis, core module involving three-carbon compounds (M00002)
- Gluconeogenesis, oxaloacetate => fructose-6P (M00003)
- Pyruvate oxidation, pyruvate => acetyl-CoA (M00307)

[Related pathways]
- Citrate cycle (TCA cycle); Pentose phosphate pathway; Starch and sucrose metabolism; Pyruvate metabolism; Propanoate metabolism; Carbon fixation by Calvin cycle
